Ubiquinone biosynthesis in Azomonas macrocytogenes

Class: Cofactor biosynthesis. Proteins placed by automatic annotation (unreviewed entries).

Member: chorismate lyase (EC 4.1.3.40). Genes: ubiC (FHR87_001878, A0A839T242)
  chorismate = 4-hydroxybenzoate + pyruvate [RHEA:16505]
Member: 4-hydroxybenzoate polyprenyltransferase (EC 2.5.1.39). Genes: ubiA (FHR87_001877, A0A839T1Q9)
  all-trans-octaprenyl diphosphate + 4-hydroxybenzoate = 4-hydroxy-3-(all-trans-octaprenyl)benzoate + diphosphate [RHEA:27782]
Member: 2-methoxy-6-polyprenyl-1,4-benzoquinol methylase (EC 2.1.1.201); demethylmenaquinone methyltransferase (EC 2.1.1.163). Genes: ubiE (FHR87_001278, A0A839T2L0)
  a 2-methoxy-6-(all-trans-polyprenyl)benzene-1,4-diol + S-adenosyl-L-methionine = a 5-methoxy-2-methyl-3-(all-trans-polyprenyl)benzene-1,4-diol + S-adenosyl-L-homocysteine + H(+) [RHEA:28286]
  a 2-demethylmenaquinol + S-adenosyl-L-methionine = a menaquinol + S-adenosyl-L-homocysteine + H(+) [RHEA:42640]
Member: 4-hydroxy-3-polyprenylbenzoate decarboxylase (EC 4.1.1.98). Genes: ubiD (FHR87_001004, A0A839SZ53)
  a 4-hydroxy-3-(all-trans-polyprenyl)benzoate + H(+) = a 2-(all-trans-polyprenyl)phenol + CO2 [RHEA:41680]
Member: 3-demethylubiquinol 3-O-methyltransferase (EC 2.1.1.64); 2-polyprenyl-6-hydroxyphenol methylase (EC 2.1.1.222). Genes: ubiG (FHR87_001999, A0A839T7E9)
  a 3-demethylubiquinol + S-adenosyl-L-methionine = a ubiquinol + S-adenosyl-L-homocysteine + H(+) [RHEA:44380]
  a 3-(all-trans-polyprenyl)benzene-1,2-diol + S-adenosyl-L-methionine = a 2-methoxy-6-(all-trans-polyprenyl)phenol + S-adenosyl-L-homocysteine + H(+) [RHEA:31411]
Member: 3-demethoxyubiquinol 3-hydroxylase (EC 1.14.99.60). Genes: coq7 (FHR87_000431, A0A839SXI4)
  a 5-methoxy-2-methyl-3-(all-trans-polyprenyl)benzene-1,4-diol + AH2 + O2 = a 3-demethylubiquinol + A + H2O [RHEA:50908]
Other members. Genes: FHR87_001014 (A0A839SZ65), ubiB (FHR87_001276, A0A839T198), ubiJ (FHR87_001277, A0A839T1P4), FHR87_001013 (A0A839T1Y6), ubiK (FHR87_001708, A0A839T6K9)
